S-Adenosyl-L-Methionine Cycle (SMP0646141)

Organism: Escherichia coli (strain 55989 / EAEC)
Category: Metabolite Pathway / Metabolic
Propagated by homology from SMP0002092

Description:
The S-adenosyl-L-methionine cycle starts with S-adenosyl-L-methionine reacting with (a demethylated methyl donor ) dimethylglycine resulting in the release of a hydrogen ion, a betain (a methylated methyl donor) and a S-adenosyl-L-homocysteine. The s-adenosyl-L-homocysteine reacts with a water molecule through a S-adenosylhomocysteine nucleosidase resulting in the release of a adenine and a ribosyl-L-homocysteine. This compound in turn reacts with a s-ribosylhomocysteine lyase resulting in the release of a l-homocysteine and a autoinducer 2. The L-homocysteine reacts with a N5-methyl-tetrahydropteroyl tri-L-glutamate through a methionine synthase resulting in the release of a tetrahydropteroyl tri-L-glutamate and a methione. The methionine in turn reacts with a water molecule and ATP molecule through a methionine adenosyltransferase resulting in the release of a diphosphate, a phosphate and a s-adenosyl-L-methionine.

Reactions among these elements:
1. S-Adenosylhomocysteine + Water => Adenine; catalyst: 5'-methylthioadenosine/S-adenosylhomocysteine nucleosidase
2. S-Adenosylhomocysteine + Water => Adenine +  S-ribosyl-L-homocysteine; catalyst: 5'-methylthioadenosine/S-adenosylhomocysteine nucleosidase
3.  S-ribosyl-L-homocysteine => Homocysteine + autoinducer 2; catalyst:  S-ribosylhomocysteine lyase

Compounds and other labels in the diagram:
5-Methyltetrahydrofolic acid; Adenine; autoinducer 2; Dimethylglycine; Homocysteine; L-Methionine; S-Adenosylhomocysteine; S-Adenosylmethionine;  S-ribosyl-L-homocysteine; Tetrahydrofolic acid